Pathway: Pyruvate metabolism - Faecalitalea cylindroides
KEGG pathway euc00620
Organism: Faecalitalea cylindroides (Prokaryotes > Bacteria > other Bacillota > Faecalitalea)
Genes are placed on KEGG's reference pathway by orthology. The organism may not use every step.
Class: Metabolism > Carbohydrate metabolism

Phosphate acetyltransferase-acetate kinase pathway, acetyl-CoA => acetate (module M00579, complete in this genome):
(1) Acetyl-CoA <=> Acetyl phosphate. Acetyl-CoA + Orthophosphate <=> CoA + Acetyl phosphate (R00230, EC 2.3.1.8). Catalysed by phosphate acetyltransferase: EC1_02650.
(2) Acetyl phosphate <=> Acetate. ATP + Acetate <=> ADP + Acetyl phosphate (R00315, EC 2.7.2.1). Catalysed by acetate kinase: EC1_14560.

Further reactions:
  Pyruvate <=> Acetyl-CoA. 2 Reduced ferredoxin + Acetyl-CoA + CO2 + 2 H+ <=> 2 Oxidized ferredoxin + Pyruvate + CoA (R01196, EC 1.2.7.1). Catalysed by pyruvate-ferredoxin/flavodoxin oxidoreductase: EC1_01630.
  Pyruvate <=> Acetyl-CoA. Pyruvate + CoA + Oxidized flavodoxin <=> Acetyl-CoA + CO2 + Reduced flavodoxin (R10866, EC 1.2.8.1). Catalysed by pyruvate-ferredoxin/flavodoxin oxidoreductase: EC1_01630.
  Pyruvate <=> Phosphoenolpyruvate. ATP + Pyruvate + Orthophosphate <=> AMP + Phosphoenolpyruvate + Diphosphate (R00206, EC 2.7.9.1). Catalysed by pyruvate, orthophosphate dikinase: EC1_02250, EC1_02260.
  Acetyl-CoA => Acetoacetyl-CoA. 2 Acetyl-CoA <=> CoA + Acetoacetyl-CoA (R00238, EC 2.3.1.9). Catalysed by acetyl-CoA C-acetyltransferase: EC1_11740, EC1_11810.
  (S)-Malate <=> Pyruvate. (S)-Malate + NAD+ <=> Pyruvate + CO2 + NADH + H+ (R00214, EC 1.1.1.38). Catalysed by malate dehydrogenase (oxaloacetate-decarboxylating): EC1_13400.
  Acetyl-CoA => Malonyl-CoA. ATP + Acetyl-CoA + HCO3- <=> ADP + Orthophosphate + Malonyl-CoA (R00742, EC 6.4.1.2). Catalysed by acetyl-CoA carboxylase, biotin carboxylase subunit: EC1_01340; acetyl-CoA carboxylase carboxyl transferase subunit alpha: EC1_01320; acetyl-CoA carboxylase carboxyl transferase subunit beta: EC1_01330; acetyl-CoA carboxylase biotin carboxyl carrier protein: EC1_01350.
  Acetyl-CoA <=> Acetate. Acetyl-CoA + Propanoate <=> Acetate + Propanoyl-CoA (R00928, EC 2.8.3.1). Catalysed by propionate CoA-transferase: EC1_11870.
  Acetyl-CoA => alpha-Isopropylmalate. alpha-Isopropylmalate + CoA <=> Acetyl-CoA + 3-Methyl-2-oxobutanoic acid + H2O (R01213, EC 2.3.3.13). Catalysed by 2-isopropylmalate synthase: EC1_15170.
  Acetaldehyde <=> Acetate. Acetaldehyde + NAD+ + H2O <=> Acetate + NADH + H+ (R00710, EC 1.2.1.3). Catalysed by aldehyde dehydrogenase (NAD+): EC1_04020.

Modules complete in this genome:
  Phosphate acetyltransferase-acetate kinase pathway, acetyl-CoA => acetate (M00579)
  Pyruvate oxidation, pyruvate => acetyl-CoA (M00307)
